EMBL GEMs Vibrio toranzoniae CECT 7225: Murein Recycling
Organism: Vibrio toranzoniae CECT 7225
31 reactions and 28 genes.
The model file names no subsystems; reactions are grouped by the subsystem or pathway that their identifiers have in BiGG, VMH, KEGG or MetaCyc, so a group may be only a fragment of its pathway.

- H2O + Two disacharide linked murein units, tripeptide crosslinked tetrapeptide (A2pm->D-ala) (middle of chain) -> Two linked disacharide tetrapeptide and tripeptide murein units (uncrosslinked, middle of chain) in the periplasm. Murein D,D-endopeptidase (murein3px4p) (periplasm), encoded by mepA or dacB.
- Two linked disacharide tetrapeptide and tripeptide murein units (uncrosslinked, middle of chain) -> N-Acetyl-D-glucosamine(anhydrous)N-Acetylmuramyl-tripeptide + N-Acetyl-D-glucosamine(anhydrous)N-Acetylmuramyl-tetrapeptide in the periplasm. Murein lytic transglycosylase (murein4p3p) (periplasm), encoded by OCU50_RS02600 or OCU50_RS04050 or OCU50_RS03480 or mltA or mltF or mltC.
- N-Acetyl-D-glucosamine(anhydrous)N-Acetylmuramyl-tripeptide + H2O -> L-alanine-D-glutamate-meso-2,6-diaminoheptanedioate + N-Acetyl-D-glucosamine(anhydrous)N-Acetylmuramic acid in the periplasm. N-Acetyl-D-glucosamine(anhydrous)N-Acetylmuramyl-tripeptide amidase (periplasm), encoded by OCU50_RS01270.
- ATP [cytosol] + H2O [cytosol] + L-alanine-D-glutamate-meso-2,6-diaminoheptanedioate [periplasm] -> L-alanine-D-glutamate-meso-2,6-diaminoheptanedioate [cytosol] + ADP [cytosol] + H+ [cytosol] + Phosphate [cytosol]. Tripeptide (LalaDgluMdap) transport via ABC system (periplasm), encoded by oppB and oppC and OCU50_RS04495 and oppD and WP_099049784.1.
- L-alanine-D-glutamate-meso-2,6-diaminoheptanedioate + H2O -> Meso-2,6-Diaminoheptanedioate + L-alanine-D-glutamate in the cytosol. L-alanyl-gamma-D-glutamyl-meso-diaminopimelate hydrolase, encoded by mpaA.
- L-alanine-D-glutamate <-> L-alanine-L-glutamate in the cytosol. L-alanyl-gamma-glutamate epimerase (EC 5.1.1.20), encoded by dgcA.
- L-alanine-L-glutamate + H2O -> L-Alanine + L-Glutamate in the cytosol. L-alanyl-gamma-L-glutamate peptidase (EC 3.4.13.18), encoded by OCU50_RS03050.
- L-alanine-D-glutamate-meso-2,6-diaminoheptanedioate + ATP + UDP-N-acetylmuramate -> ADP + H+ + Phosphate + UDP-N-acetylmuramoyl-L-alanyl-D-gamma-glutamyl-meso-2,6-diaminopimelate in the cytosol. UDP-N-acetylmuramate:L-alanyl-gamma-D-glutamyl-meso-diaminopimelate ligase, encoded by mpl.
- N-Acetyl-D-glucosamine(anhydrous)N-Acetylmuramic acid [periplasm] + H+ [periplasm] -> N-Acetyl-D-glucosamine(anhydrous)N-Acetylmuramic acid [cytosol] + H+ [cytosol]. GlcNAc-anhMurNAc transport in via proton symport (periplasm), encoded by OCU50_RS10845.
- N-Acetyl-D-glucosamine(anhydrous)N-Acetylmuramic acid + H2O -> N-Acetyl-D-glucosamine + 1,6-anhydrous-N-Acetylmuramate in the cytosol. N-Acetyl-D-glucosamine(anhydrous)N-Acetylmuramyl beta -1,4-N-acetylglucosaminidase, encoded by nagZ.
- N-Acetyl-D-glucosamine + ATP -> N-Acetyl-D-glucosamine 6-phosphate + ADP + H+ in the cytosol. N-acetylglucosamine kinase (EC 2.7.1.59), encoded by nagK.
- 1,6-anhydrous-N-Acetylmuramate + ATP + H2O -> N-acetylmuramate 6-phosphate + ADP + H+ in the cytosol. 1,6-anhydrous-N-Acetylmuramate kinase, encoded by OCU50_RS02550.
- N-Acetyl-D-glucosamine(anhydrous)N-Acetylmuramyl-tripeptide [periplasm] + H+ [periplasm] -> N-Acetyl-D-glucosamine(anhydrous)N-Acetylmuramyl-tripeptide [cytosol] + H+ [cytosol]. GlcNAc-anhMurNAc tripeptide transport in via proton symport (periplasm), encoded by OCU50_RS10845.
- N-Acetyl-D-glucosamine(anhydrous)N-Acetylmuramyl-tripeptide + H2O -> L-alanine-D-glutamate-meso-2,6-diaminoheptanedioate + N-Acetyl-D-glucosamine(anhydrous)N-Acetylmuramic acid in the cytosol. N-Acetyl-D-glucosamine(anhydrous)N-Acetylmuramyl-tripeptide amidase, encoded by ampD.
- N-Acetyl-D-glucosamine(anhydrous)N-Acetylmuramyl-tripeptide + H2O -> N-Acetyl-D-glucosamine + 1,6-anhydrous-N-Acetylmuramyl-tripeptide in the cytosol. N-Acetyl-D-glucosamine(anhydrous)N-Acetylmuramyl-tripeptide beta -1,4-N-acetylglucosaminidase, encoded by nagZ.
- 1,6-anhydrous-N-Acetylmuramyl-tripeptide + H2O -> L-alanine-D-glutamate-meso-2,6-diaminoheptanedioate + 1,6-anhydrous-N-Acetylmuramate in the cytosol. Anhydrous-N-Acetylmuramyl-tripeptide amidase, encoded by ampD.
- N-Acetyl-D-glucosamine(anhydrous)N-Acetylmuramyl-tetrapeptide + H2O -> L-alanine-D-glutamate-meso-2,6-diaminoheptanedioate-D-alanine + N-Acetyl-D-glucosamine(anhydrous)N-Acetylmuramic acid in the periplasm. N-Acetyl-D-glucosamine(anhydrous)N-Acetylmuramyl-tetrapeptide amidase (periplasm), encoded by OCU50_RS01270.
- ATP [cytosol] + H2O [cytosol] + L-alanine-D-glutamate-meso-2,6-diaminoheptanedioate-D-alanine [periplasm] -> L-alanine-D-glutamate-meso-2,6-diaminoheptanedioate-D-alanine [cytosol] + ADP [cytosol] + H+ [cytosol] + Phosphate [cytosol]. Tetrapeptide (LalaDgluMdapDala) transport via ABC system (periplasm), encoded by oppB and oppC and OCU50_RS04495 and oppD and WP_099049784.1.
- L-alanine-D-glutamate-meso-2,6-diaminoheptanedioate-D-alanine + ATP + UDP-N-acetylmuramate -> ADP + H+ + Phosphate + UDP-N-acetylmuramoyl-L-alanyl-D-gamma-glutamyl-meso-2,6-diaminopimelate-D-alanine in the cytosol. UDP-N-acetylmuramate:L-alanyl-gamma-D-glutamyl-meso-diaminopimelate-D-alanine ligase, encoded by mpl.
- H2O + UDP-N-acetylmuramoyl-L-alanyl-D-gamma-glutamyl-meso-2,6-diaminopimelate-D-alanine -> D-Alanine + UDP-N-acetylmuramoyl-L-alanyl-D-gamma-glutamyl-meso-2,6-diaminopimelate in the cytosol. UDP-N-acetylmuramoyl-L-alanyl-D-gamma-glutamyl-meso-2,6-diaminopimelate-D-alanine L,D-carboxypeptidase, no gene assigned.
- N-Acetyl-D-glucosamine(anhydrous)N-Acetylmuramyl-tetrapeptide [periplasm] + H+ [periplasm] -> N-Acetyl-D-glucosamine(anhydrous)N-Acetylmuramyl-tetrapeptide [cytosol] + H+ [cytosol]. GlcNAc-anhMurNAc tetrapeptide transport in via proton symport (periplasm), encoded by OCU50_RS10845.
- N-Acetyl-D-glucosamine(anhydrous)N-Acetylmuramyl-tetrapeptide + H2O -> L-alanine-D-glutamate-meso-2,6-diaminoheptanedioate-D-alanine + N-Acetyl-D-glucosamine(anhydrous)N-Acetylmuramic acid in the cytosol. N-Acetyl-D-glucosamine(anhydrous)N-Acetylmuramyl-tetrapeptide amidase, encoded by ampD.
- N-Acetyl-D-glucosamine(anhydrous)N-Acetylmuramyl-tetrapeptide + H2O -> N-Acetyl-D-glucosamine + 1,6-anhydrous-N-Acetylmuramyl-tetrapeptide in the cytosol. N-Acetyl-D-glucosamine(anhydrous)N-Acetylmuramyl-tetrapeptide beta -1,4-N-acetylglucosaminidase, encoded by nagZ.
- 1,6-anhydrous-N-Acetylmuramyl-tetrapeptide + H2O -> L-alanine-D-glutamate-meso-2,6-diaminoheptanedioate-D-alanine + 1,6-anhydrous-N-Acetylmuramate in the cytosol. Anhydrous-N-Acetylmuramyl-tetrapeptide amidase, encoded by ampD.
- H2O + Two disacharide linked murein units, pentapeptide crosslinked tetrapeptide (A2pm->D-ala) (middle of chain) -> Two linked disacharide pentapeptide and tetrapeptide murein units (uncrosslinked, middle of chain) in the periplasm. Murein D,D-endopeptidase (murein5px4p) (periplasm), encoded by mepA or dacB.
- H2O + Three disacharide linked murein units (tetrapeptide crosslinked tetrapeptide (A2pm->D-ala) & tetrapeptide corsslinked tetrapeptide (A2pm->D-ala)) (middle of chain) -> Three disacharide linked murein units (tetrapeptide crosslinked tetrapeptide (A2pm->D-ala), one uncrosslinked tetrapaptide) (middle of chain) in the periplasm. Murein D,D-endopeptidase (murein4px4px4p) (periplasm), encoded by mepA or dacB.
- Three disacharide linked murein units (tetrapeptide crosslinked tetrapeptide (A2pm->D-ala), one uncrosslinked tetrapaptide) (middle of chain) -> N-Acetyl-D-glucosamine(anhydrous)N-Acetylmuramyl-tetrapeptide + Two disacharide linked murein units, tetrapeptide corsslinked tetrapeptide (A2pm->D-ala) (middle of chain) in the periplasm. Murein lytic transglycosylase (murein4px4p4p) (periplasm), encoded by OCU50_RS02600 or OCU50_RS04050 or OCU50_RS03480 or mltA or mltF or mltC.
- H2O + Two disacharide linked murein units, tetrapeptide corsslinked tetrapeptide (A2pm->D-ala) (middle of chain) -> Two linked disacharide tetrapeptide murein units (uncrosslinked, middle of chain) in the periplasm. Murein D,D-endopeptidase (murein4px4p) (periplasm), encoded by mepA or dacB.
- Two linked disacharide tetrapeptide murein units (uncrosslinked, middle of chain) -> 2 N-Acetyl-D-glucosamine(anhydrous)N-Acetylmuramyl-tetrapeptide in the periplasm. Murein lytic transglycosylase (murein4p4p) (periplasm), encoded by OCU50_RS02600 or OCU50_RS04050 or OCU50_RS03480 or mltA or mltF or mltC.
- H2O + Two disacharide linked murein units, pentapeptide corsslinked tripeptide (A2pm->A2pm) (middle of chain) -> Two linked disacharide pentapeptide and tripeptide murein units (uncrosslinked, middle of chain) in the periplasm. Murein L,D-endopeptidase (murein5px3p) (periplasm), encoded by OCU50_RS00795 or sppA or bepA or OCU50_RS11455 or OCU50_RS11780.
- Two linked disacharide tripeptide murein units (uncrosslinked, middle of chain) -> 2 N-Acetyl-D-glucosamine(anhydrous)N-Acetylmuramyl-tripeptide in the periplasm. Murein lytic transglycosylase (murein3p3p) (periplasm), encoded by OCU50_RS02600 or OCU50_RS04050 or OCU50_RS03480 or mltA or mltF or mltC.

Genes: oppB, oppC, OCU50_RS04495, oppD, WP_099049784.1, nagK, ampD, OCU50_RS01270, nagZ, OCU50_RS10845, dgcA, OCU50_RS02550, mpaA, OCU50_RS03050, mepA, dacB, OCU50_RS00795, sppA, bepA, OCU50_RS11455, OCU50_RS11780, OCU50_RS02600, OCU50_RS04050, OCU50_RS03480, mltA, mltF, mltC, mpl